MapMan bin: Protein biosynthesis > ribosome biogenesis > small ribosomal subunit (SSU) > SSU proteome
Species: Utricularia gibba
Database: MapMan bin assignment (PLAZA 5.0)
Identifier: 17.1.3.1
Parent bin: Protein biosynthesis > ribosome biogenesis > small ribosomal subunit (SSU)
Child terms with annotated genes: Protein biosynthesis > ribosome biogenesis > small ribosomal subunit (SSU) > SSU proteome > component RPSa (1); Protein biosynthesis > ribosome biogenesis > small ribosomal subunit (SSU) > SSU proteome > component RPS9 (4); Protein biosynthesis > ribosome biogenesis > small ribosomal subunit (SSU) > SSU proteome > component RPS10 (3); Protein biosynthesis > ribosome biogenesis > small ribosomal subunit (SSU) > SSU proteome > component RPS11 (4); Protein biosynthesis > ribosome biogenesis > small ribosomal subunit (SSU) > SSU proteome > component RPS12 (2); Protein biosynthesis > ribosome biogenesis > small ribosomal subunit (SSU) > SSU proteome > component RPS13 (4); Protein biosynthesis > ribosome biogenesis > small ribosomal subunit (SSU) > SSU proteome > component RPS14 (3); Protein biosynthesis > ribosome biogenesis > small ribosomal subunit (SSU) > SSU proteome > component RPS15 (4); Protein biosynthesis > ribosome biogenesis > small ribosomal subunit (SSU) > SSU proteome > component RPS15a (5); Protein biosynthesis > ribosome biogenesis > small ribosomal subunit (SSU) > SSU proteome > component RPS16 (2); Protein biosynthesis > ribosome biogenesis > small ribosomal subunit (SSU) > SSU proteome > component RPS17 (2); Protein biosynthesis > ribosome biogenesis > small ribosomal subunit (SSU) > SSU proteome > component RPS2 (2); Protein biosynthesis > ribosome biogenesis > small ribosomal subunit (SSU) > SSU proteome > component RPS18 (2); Protein biosynthesis > ribosome biogenesis > small ribosomal subunit (SSU) > SSU proteome > component RPS19 (1); Protein biosynthesis > ribosome biogenesis > small ribosomal subunit (SSU) > SSU proteome > component RPS20 (2); Protein biosynthesis > ribosome biogenesis > small ribosomal subunit (SSU) > SSU proteome > component RPS21 (2); Protein biosynthesis > ribosome biogenesis > small ribosomal subunit (SSU) > SSU proteome > component RPS23 (3); Protein biosynthesis > ribosome biogenesis > small ribosomal subunit (SSU) > SSU proteome > component RPS24 (3); Protein biosynthesis > ribosome biogenesis > small ribosomal subunit (SSU) > SSU proteome > component RPS25 (4); Protein biosynthesis > ribosome biogenesis > small ribosomal subunit (SSU) > SSU proteome > component RPS26 (3); Protein biosynthesis > ribosome biogenesis > small ribosomal subunit (SSU) > SSU proteome > component RPS27 (4); Protein biosynthesis > ribosome biogenesis > small ribosomal subunit (SSU) > SSU proteome > component RPS27a (4); Protein biosynthesis > ribosome biogenesis > small ribosomal subunit (SSU) > SSU proteome > component RPS3 (3); Protein biosynthesis > ribosome biogenesis > small ribosomal subunit (SSU) > SSU proteome > component RPS28 (4); Protein biosynthesis > ribosome biogenesis > small ribosomal subunit (SSU) > SSU proteome > component RPS29 (2); Protein biosynthesis > ribosome biogenesis > small ribosomal subunit (SSU) > SSU proteome > associated component RACK1 (2); Protein biosynthesis > ribosome biogenesis > small ribosomal subunit (SSU) > SSU proteome > component RPS3a (4); Protein biosynthesis > ribosome biogenesis > small ribosomal subunit (SSU) > SSU proteome > component RPS4 (3); Protein biosynthesis > ribosome biogenesis > small ribosomal subunit (SSU) > SSU proteome > component RPS5 (3); Protein biosynthesis > ribosome biogenesis > small ribosomal subunit (SSU) > SSU proteome > component RPS6 (2); Protein biosynthesis > ribosome biogenesis > small ribosomal subunit (SSU) > SSU proteome > component RPS7 (3); Protein biosynthesis > ribosome biogenesis > small ribosomal subunit (SSU) > SSU proteome > component RPS8 (4)

Protein biosynthesis > ribosome biogenesis > small ribosomal subunit (SSU) > SSU proteome > component RPSa (1):
unitig_699.g19952

Protein biosynthesis > ribosome biogenesis > small ribosomal subunit (SSU) > SSU proteome > component RPS9 (4):
unitig_22.g5544, unitig_52.g17170, unitig_62.g23687, unitig_8.g3950

Protein biosynthesis > ribosome biogenesis > small ribosomal subunit (SSU) > SSU proteome > component RPS10 (3):
unitig_42.g32292 unitig_736.g22784 unitig_899.g14756

Protein biosynthesis > ribosome biogenesis > small ribosomal subunit (SSU) > SSU proteome > component RPS11 (4):
- unitig_8.g5049
- unitig_37.g12958
- unitig_578.g16560
- unitig_46.g17923

Protein biosynthesis > ribosome biogenesis > small ribosomal subunit (SSU) > SSU proteome > component RPS12 (2):
- unitig_699.g19852
- unitig_747.g21263

Protein biosynthesis > ribosome biogenesis > small ribosomal subunit (SSU) > SSU proteome > component RPS13 (4):
unitig_22.g5381, unitig_749.g14375, unitig_76.g29086, unitig_8.g3824

Protein biosynthesis > ribosome biogenesis > small ribosomal subunit (SSU) > SSU proteome > component RPS14 (3):
unitig_22.g5129 unitig_26.g9255 unitig_749.g14302

Protein biosynthesis > ribosome biogenesis > small ribosomal subunit (SSU) > SSU proteome > component RPS15 (4):
unitig_0.g2660 unitig_37.g12001 unitig_748.g7232 unitig_92.g28220

Protein biosynthesis > ribosome biogenesis > small ribosomal subunit (SSU) > SSU proteome > component RPS15a (5):
unitig_0.g232, unitig_60.g25686, unitig_736.g22437, unitig_747.g22024, unitig_748.g7453

Protein biosynthesis > ribosome biogenesis > small ribosomal subunit (SSU) > SSU proteome > component RPS16 (2):
unitig_744.g24227, unitig_21.g20738

Protein biosynthesis > ribosome biogenesis > small ribosomal subunit (SSU) > SSU proteome > component RPS17 (2):
unitig_578.g16371, unitig_8.g4729

Protein biosynthesis > ribosome biogenesis > small ribosomal subunit (SSU) > SSU proteome > component RPS2 (2):
unitig_32.g11529, unitig_899.g15476

Protein biosynthesis > ribosome biogenesis > small ribosomal subunit (SSU) > SSU proteome > component RPS18 (2):
- unitig_899.g15359
- unitig_746.g26626

Protein biosynthesis > ribosome biogenesis > small ribosomal subunit (SSU) > SSU proteome > component RPS19 (1):
- unitig_32.g11772

Protein biosynthesis > ribosome biogenesis > small ribosomal subunit (SSU) > SSU proteome > component RPS20 (2):
unitig_0.g2502, unitig_37.g12503

Protein biosynthesis > ribosome biogenesis > small ribosomal subunit (SSU) > SSU proteome > component RPS21 (2):
unitig_899.g14741 unitig_736.g22758

Protein biosynthesis > ribosome biogenesis > small ribosomal subunit (SSU) > SSU proteome > component RPS23 (3):
unitig_26.g9211, unitig_749.g14264, unitig_8.g4332

Protein biosynthesis > ribosome biogenesis > small ribosomal subunit (SSU) > SSU proteome > component RPS24 (3):
unitig_0.g121 unitig_26.g10149 unitig_749.g13740

Protein biosynthesis > ribosome biogenesis > small ribosomal subunit (SSU) > SSU proteome > component RPS25 (4):
unitig_26.g10251, unitig_46.g18504, unitig_47.g30754, unitig_749.g13160

Protein biosynthesis > ribosome biogenesis > small ribosomal subunit (SSU) > SSU proteome > component RPS26 (3):
unitig_0.g431, unitig_52.g17519, unitig_60.g25564

Protein biosynthesis > ribosome biogenesis > small ribosomal subunit (SSU) > SSU proteome > component RPS27 (4):
unitig_26.g10434, unitig_699.g19967, unitig_747.g21108, unitig_749.g13334

Protein biosynthesis > ribosome biogenesis > small ribosomal subunit (SSU) > SSU proteome > component RPS27a (4):
- unitig_578.g16637
- unitig_85.g27192
- unitig_60.g25648
- unitig_0.g289

Protein biosynthesis > ribosome biogenesis > small ribosomal subunit (SSU) > SSU proteome > component RPS3 (3):
unitig_578.g16410 unitig_8.g3528 unitig_8.g4686

Protein biosynthesis > ribosome biogenesis > small ribosomal subunit (SSU) > SSU proteome > component RPS28 (4):
- unitig_747.g21260
- unitig_8.g3425
- unitig_22.g6853
- unitig_699.g19853

Protein biosynthesis > ribosome biogenesis > small ribosomal subunit (SSU) > SSU proteome > component RPS29 (2):
unitig_0.g883, unitig_699.g19269

Protein biosynthesis > ribosome biogenesis > small ribosomal subunit (SSU) > SSU proteome > associated component RACK1 (2):
- unitig_0.g803
- unitig_60.g25805

Protein biosynthesis > ribosome biogenesis > small ribosomal subunit (SSU) > SSU proteome > component RPS3a (4):
unitig_32.g10820, unitig_32.g11724, unitig_748.g7303, unitig_748.g8332

Protein biosynthesis > ribosome biogenesis > small ribosomal subunit (SSU) > SSU proteome > component RPS4 (3):
unitig_578.g15906, unitig_748.g7559, unitig_8.g4460

Protein biosynthesis > ribosome biogenesis > small ribosomal subunit (SSU) > SSU proteome > component RPS5 (3):
unitig_736.g22310, unitig_749.g14026, unitig_899.g15071

Protein biosynthesis > ribosome biogenesis > small ribosomal subunit (SSU) > SSU proteome > component RPS6 (2):
- unitig_736.g22578
- unitig_899.g14553

Protein biosynthesis > ribosome biogenesis > small ribosomal subunit (SSU) > SSU proteome > component RPS7 (3):
unitig_32.g11888, unitig_748.g8750, unitig_88.g27805

Protein biosynthesis > ribosome biogenesis > small ribosomal subunit (SSU) > SSU proteome > component RPS8 (4):
- unitig_26.g9435
- unitig_27.g25216
- unitig_699.g19503
- unitig_749.g13594
